Phospholipid metabolism in Helicobacter muridarum

Class: Lipid metabolism. Proteins placed by automatic annotation (unreviewed entries).

Member: acyl phosphate:glycerol-3-phosphate acyltransferase (EC 2.3.1.275). Genes: plsY (NCTC12714_01816, A0A099TZX3)
  an acyl phosphate + sn-glycerol 3-phosphate = a 1-acyl-sn-glycero-3-phosphate + phosphate [RHEA:34075]
Member: phosphate acyltransferase (EC 2.3.1.274). Genes: plsX (NCTC12714_01479, A0A377PUM3)
  a fatty acyl-[ACP] + phosphate = an acyl phosphate + holo-[ACP] [RHEA:42292]
